Cocaine addiction - Castor canadensis (American beaver)
KEGG pathway ccan05030
Organism: Castor canadensis (American beaver) (Eukaryotes > Animals > Mammals > Rodents)
Genes are placed on KEGG's reference pathway by orthology. The organism may not use every step.
Class: Human Diseases > Substance dependence

Interactions and regulation (reference wiring, genes placed by orthology)
  L-Glutamate activates Grm2/Grm3.
  Grm2/Grm3 activates Gnai3/Gnai2/Gnai1.
  Gnai3/Gnai2/Gnai1 inhibits Adcy5.
  Adcy5 activates 3',5'-Cyclic AMP.
  3',5'-Cyclic AMP activates Prkaca/Prkacb/109688701 [PKA].
  Dopamine activates Drd1 and Drd2.
  Drd2 activates Gnai3/Gnai2/Gnai1.
  Drd1 activates Gnas/109692786 [GNAS].
  Gnas/109692786 [GNAS] activates Adcy5.
  Cocaine (USP) inhibits Slc6a3.
  Prkaca/Prkacb/109688701 [PKA] activates Creb1 group (Creb1, Atf2, Atf4, Creb3l3, Creb3l4, Creb3l1, Creb3, Creb3l2, Atf6b, 109676751 [CREB5]).
  Creb1 group induces expression of Pdyn and Bdnf.
  Rgs9 inhibits Gnai3/Gnai2/Gnai1.
  Grin1 group (Grin1, Grin2b, Grin2c, Grin3a, Grin3b) binds Dlg4.
  The complex of Jun + Fosb induces expression of Gria2, Nfkb1/Rela and Cdk5.
  Cdk5 activates Dlg4 and Ppp1r1b by phosphorylation.
  Ppp1r1b inhibits Prkaca/Prkacb/109688701 [PKA].

Genes
  Maoa (109687356): amine oxidase [flavin-containing] A [K00274; EC 1.4.3.4]
  Maob (109687359): amine oxidase [flavin-containing] B [K00274; EC 1.4.3.4]
  Th (109689795): tyrosine 3-monooxygenase isoform X1 [K00501; EC 1.14.16.2]
  Ddc (109689534): aromatic-L-amino-acid decarboxylase [K01593; EC 4.1.1.28, 4.1.1.105]
  Cdk5 (109694445): cyclin-dependent-like kinase 5 isoform X1 [K02090; EC 2.7.11.22]
  Nfkb1 (109682963): nuclear factor NF-kappa-B p105 subunit [K02580]
  Drd1 (109691228): D(1A) dopamine receptor [K04144]
  Drd2 (109684952): D(2) dopamine receptor isoform X1 [K04145]
  Prkaca (109681298): cAMP-dependent protein kinase catalytic subunit alpha [K04345; EC 2.7.11.11]
  109688701: cAMP-dependent protein kinase catalytic subunit beta [K04345; EC 2.7.11.11]
  Prkacb (109688706): cAMP-dependent protein kinase catalytic subunit beta-like [K04345; EC 2.7.11.11]
  Bdnf (109695020): LOW QUALITY PROTEIN: brain-derived neurotrophic factor [K04355]
  Atf4 (109693025): cyclic AMP-dependent transcription factor ATF-4 [K04374]
  Jun (109700777): transcription factor AP-1 [K04448]
  Atf2 (109689841): LOW QUALITY PROTEIN: cyclic AMP-dependent transcription factor ATF-2 [K04450]
  Grm2 (109689413): metabotropic glutamate receptor 2 [K04605]
  Grm3 (109702358): metabotropic glutamate receptor 3 [K04606]
  Gnai3 (109688838): guanine nucleotide-binding protein G(k) subunit alpha [K04630]
  Gnai2 (109693226): guanine nucleotide-binding protein G(i) subunit alpha-2 [K04630]
  Gnai1 (109702253): guanine nucleotide-binding protein G(i) subunit alpha-1 [K04630]
  Gnas (109692784): guanine nucleotide-binding protein G(s) subunit alpha isoforms XLas isoform X1 [K04632]
  109692786: guanine nucleotide-binding protein G(s) subunit alpha [K04632]
  Rela (109687142): transcription factor p65 isoform X1 [K04735]
  Slc6a3 (109698262): sodium-dependent dopamine transporter [K05036]
  Gria2 (109677927): glutamate receptor 2 isoform X1 [K05198]
  Grin1 (109687368): glutamate receptor ionotropic, NMDA 1 [K05208]
  Grin2b (109679370): glutamate receptor ionotropic, NMDA 2B [K05210]
  Grin2c (109683576): glutamate receptor ionotropic, NMDA 2C [K05211]
  Grin3a (109696246): glutamate receptor ionotropic, NMDA 3A [K05213]
  Grin3b (109693664): glutamate receptor ionotropic, NMDA 3B isoform X1 [K05214]
  Creb1 (109691946): cyclic AMP-responsive element-binding protein 1 isoform X1 [K05870]
  Adcy5 (109701078): adenylate cyclase type 5 [K08045; EC 4.6.1.1]
  Slc18a2 (109700669): LOW QUALITY PROTEIN: synaptic vesicular amine transporter [K08155]
  Fosb (109692377): protein FosB [K09029]
  109676751: cyclic AMP-responsive element-binding protein 5 [K09047]
  Creb3l3 (109687810): LOW QUALITY PROTEIN: cyclic AMP-responsive element-binding protein 3-like protein 3 [K09048]
  Creb3l4 (109688048): cyclic AMP-responsive element-binding protein 3-like protein 4 isoform X1 [K09048]
  Creb3l1 (109692000): cyclic AMP-responsive element-binding protein 3-like protein 1 [K09048]
  Creb3 (109693373): cyclic AMP-responsive element-binding protein 3 [K09048]
  Creb3l2 (109700597): cyclic AMP-responsive element-binding protein 3-like protein 2 [K09048]
  Atf6b (109699672): cyclic AMP-dependent transcription factor ATF-6 beta isoform X1 [K09049]
  Dlg4 (109674497): disks large homolog 4 isoform X1 [K11828]
  Rgs9 (109678864): regulator of G-protein signaling 9 [K13765]
  Ppp1r1b (109695482): protein phosphatase 1 regulatory subunit 1B [K15494]
  Pdyn (109692888): proenkephalin-B [K15840]
